Organism: Aurantimonas manganoxydans SI85-9A1. Proteins placed by automatic annotation (unreviewed entries).

Member: glycerol-3-phosphate dehydrogenase [NAD(P)(+)] (EC 1.1.1.94); glycerol-3-phosphate dehydrogenase (NAD(+)) (EC 1.1.1.8). Genes: gpsA (SI859A1_03650, Q1YDX5)
  sn-glycerol 3-phosphate + NAD(+) = dihydroxyacetone phosphate + NADH + H(+) [RHEA:11092]
  sn-glycerol 3-phosphate + NADP(+) = dihydroxyacetone phosphate + NADPH + H(+) [RHEA:11096]

Pathway: glycerophospholipid metabolism (membrane lipid metabolism) in Aurantimonas manganoxydans SI85-9A1.
